A KEGG organism pathway
Organism: Streptococcus equi subsp. zooepidemicus H70 (Prokaryotes > Bacteria > Bacilli > Streptococcus)
The steps and any description are KEGG's general ones. This genome's genes are matched to them by orthology.

Interactions and regulation (reference wiring, genes placed by orthology)
- Key: -> activation, -| inhibition, => induced expression, =| repressed expression, --- binding, -+- dissociation, ..> indirect effect, -/- lost interaction, ... state change.
- SZO_00120 [ampC] -| beta-Lactam antibiotics
- beta-Lactam antibiotics -| SZO_03950 [mrcA]; SZO_00910 [pbp1b]; SZO_01380 [pbp2A]; SZO_13590 [pbp2B]; SZO_03820 [pbp2X]
- beta-Lactam antibiotics -> SZO_02770 [oppA] group (SZO_02770 [oppA], SZO_16820 [oppA], SZO_02780 [oppB], SZO_16810 [oppB], SZO_16800 [oppC], SZO_02790 [oppC], SZO_16790 [oppD], SZO_02800 [oppD], SZO_16780 [oppF], SZO_02810 [oppF]) (indirect effect)
- SZO_02770 [oppA] group -> SZO_13080 [nagZ] (indirect effect)

Genes
- SZO_13080: glycosyl hydrolase family protein [K01207; EC 3.2.1.52]
- SZO_00120: putative exported protein [K01467; EC 3.5.2.6]
- SZO_02770: putative extracellular oligopeptide-binding protein [K15580]
- SZO_16820: putative peptide binding protein [K15580]
- SZO_02780: putative oligopeptide transporter permease protein [K15581]
- SZO_16810: di-tripeptide transport system permease protein [K15581]
- SZO_16800: di-tripeptide transporter permease protein [K15582]
- SZO_02790: putative oligopeptide transporter permease protein [K15582]
- SZO_16790: di-tripeptide transporter ATP-binding protein [K15583]
- SZO_02800: putative oligopeptide transporter ATP-binding protein [K15583]
- SZO_16780: di-tripeptide transporter ATP-binding protein [K10823]
- SZO_02810: putative oligopeptide transporter ATP-binding protein [K10823]
- SZO_03950: putative penicillin-binding protein 1A [K05366; EC 2.4.99.28, 3.4.16.4]
- SZO_00910: putative penicillin-binding protein 1B [K03693]
- SZO_01380: penicillin-binding protein 2a [K12555; EC 2.4.99.28, 3.4.16.4]
- SZO_13590: penicillin-binding protein 2b [K00687]
- SZO_03820: putative penicillin binding protein 2x [K12556]

The pathway described above: beta-Lactam resistance - Streptococcus equi subsp. zooepidemicus H70
KEGG pathway seq01501
Class: Human Diseases > Drug resistance: antimicrobial

The beta-lactam antibiotics are the most widely used group of antibiotics, which exert their effect by interfering with the structural crosslinking of peptidoglycans in bacterial cell walls. Over the past decades, a rapid increase in the number of beta-lactam-resistant clinical isolates is observed. Bacterial resistance to beta-lactam antibiotics can be achieved by any of the following strategies: producing inactivating enzymes called beta-lactamases, altering the beta-lactam targets of penicillin-binding proteins (PBPs), reducing transport of beta-lactams into the periplasmic space via changes in porins, and using the mechanisms for exclusion of beta-lactams by way of efflux pumps. Resistance may result from intrinsic properties of organisms, through gene mutations, and through plasmid- and transposon-specified genes.
